Hydrolases: acting on carbon-carbon bonds (EC 3.7) in the metabolic network seed_Seed189518_1 of Leptospira interrogans serogroup Icterohaemorrhagiae serovar Lai (strain 56601)

- cobalt-precorrin 5A acylhydrolase (rxn07586): 9 H(+) + Co-precorrin-5B + acetaldehyde <=> Cobalt-precorrin 5 + H2O [cytoplasm]. Genes: peg.4518. EC 3.7.1.12
